A KEGG organism pathway
Organism: Brucella intermedia (Prokaryotes > Bacteria > Alphaproteobacteria > Brucella)
The steps and any description are KEGG's general ones. This genome's genes are matched to them by orthology.

[Reactions]
L-Glutamate => L-Glutamyl 5-phosphate. ATP + L-Glutamate <=> ADP + L-Glutamyl 5-phosphate (R00239, EC 2.7.2.11). Catalysed by glutamate 5-kinase: IAR37_00895.
L-Glutamyl 5-phosphate => L-Glutamate 5-semialdehyde. L-Glutamate 5-semialdehyde + Orthophosphate + NADP+ <=> L-Glutamyl 5-phosphate + NADPH + H+ (R03313, EC 1.2.1.41). Catalysed by glutamate-5-semialdehyde dehydrogenase: IAR37_00890.

Name of this pathway: Carbapenem biosynthesis - Brucella intermedia
KEGG pathway oin00332
Class: Metabolism > Biosynthesis of other secondary metabolites
